Organism: Prevotella pallens ATCC 700821
Category: Metabolite Pathway / Metabolic
Propagated by homology from SMP0001035

Description
Fatty acid oxidation is also known as beta-oxidation. Fatty acids are an important energy source because they are anhydrous and can be reduced. Fatty acids are good sources of energy as they yield more energy than carbohydrates. The fatty acid oxidation pathway degrades fatty acids into acetyl-CoA under anaerobic and aerobic conditions. Enzymes of this pathway can process short and long chain fatty acids. The first step in the pathway is the conversion of acyl-CoA to enoyl-CoA. The pathway continues in a cycle, each turn removing two carbon atoms from the input acyl-CoA to produce acetyl-CoA. Each turn also produces NADH.

Proteins
Peptidyl-prolyl cis-trans isomerase; 3-oxoacyl-[acyl-carrier-protein] synthase 2

Genes in the diagram
menB, HMPREF9144_1589, HMPREF9144_0016, fabF

Compounds and other labels in the diagram
(2E)-Hexenoyl-CoA; 3-Hydroxyhexanoyl-CoA; 3-Oxohexanoyl-CoA; Acetyl-CoA; Adenosine monophosphate; Adenosine triphosphate; an oxidized electron-transfer flavoprotein ; Butyryl-CoA; Caproic acid; Coenzyme A; Fatty acid; Hexanoyl-CoA; Hydrogen Ion; NAD; NADH; Protein; Reduced electron-transfer flavoprotein; Water

Reactions among these elements
1. Hexanoyl-CoA + Hydrogen Ion + an oxidized electron-transfer flavoprotein  => Reduced electron-transfer flavoprotein + (2E)-Hexenoyl-CoA

Pathway: Fatty Acid Oxidation (Hexanoate) (SMP0377746)